7,8-dihydroneopterin triphosphate biosynthesis in Paenibacillus nanensis

Class: Cofactor biosynthesis. Proteins placed by automatic annotation (unreviewed entries).

Sub-pathway: 7,8-dihydroneopterin triphosphate from GTP
Step 1 of 1: GTP cyclohydrolase I (EC 3.5.4.16). Genes: folE (D3P08_02535, A0A3A1VPI1)
  GTP + H2O = 7,8-dihydroneopterin 3'-triphosphate + formate + H(+) [RHEA:17473]
